Gut microbiome atlas model msp_0566: beta-Alanine metabolism
Organism: unclassified Clostridiales 5 (metagenomic species pangenome msp_0566)
3 reactions.
The model file names no subsystems; reactions are grouped by the subsystem or pathway that their identifiers have in BiGG, VMH, KEGG or MetaCyc, so a group may be only a fragment of its pathway.

1. Malonyl-CoA carboxy-lyase (rxn00174), EC 4.1.1.9
   H+ + Malonyl-CoA => CO2 + Acetyl-CoA  (cytosol)

2. beta-Aminopropion aldehyde:NAD+ oxidoreductase (rxn00653), EC 1.2.1.3
   H2O + NAD + 3-Aminopropanal => NADH + 2 H+ + beta-Alanine  (cytosol)

3. 3-Hydroxypropionyl-CoA hydro-lyase (rxn02181), EC 4.2.1.17
   3-Hydroxypropanoyl-CoA <=> H2O + Acrylyl-CoA  (cytosol)